Organism: Pseudodonghicola xiamenensis. Proteins placed by automatic annotation (unreviewed entries).

Other members. Genes: GCM10010961_08440 (A0A8J3H5X3)

Pathway: urate degradation (purine metabolism) in Pseudodonghicola xiamenensis.
